L-tyrosine biosynthesis in Colletotrichum chlorophyti

Class: Amino-acid biosynthesis. Proteins placed by automatic annotation (unreviewed entries).

Sub-pathway: (4-hydroxyphenyl)pyruvate from prephenate (NADP(+) route)
Step 1 of 1: prephenate dehydrogenase (NADP(+)) (EC 1.3.1.13). Genes: CCHL11_08100 (A0A1Q8RM99)
  prephenate + NADP(+) = 3-(4-hydroxyphenyl)pyruvate + CO2 + NADPH [RHEA:21640]
